A KEGG organism pathway
Organism: Stenotrophomonas cyclobalanopsidis (Prokaryotes > Bacteria > other Gammaproteobacteria > Stenotrophomonas)
Genes are placed on KEGG's reference pathway by orthology. The organism may not use every step.
Only part of this genome's gene assignments is listed here.

[Reactions]
* sn-Glycerol 3-phosphate => 1-Acyl-sn-glycerol 3-phosphate. sn-Glycerol 3-phosphate + Acyl-CoA <=> 1-Acyl-sn-glycerol 3-phosphate + CoA (R00851, EC 2.3.1.15). Catalysed by glycerol-3-phosphate O-acyltransferase: plsB (AB1723_15755).
* Glycerol => sn-Glycerol 3-phosphate. ATP + Glycerol <=> ADP + sn-Glycerol 3-phosphate (R00847, EC 2.7.1.30). Catalysed by glycerol kinase: glpK (AB1723_12410).

The pathway described above: Glycerolipid metabolism - Stenotrophomonas cyclobalanopsidis
KEGG pathway scyc00561
Class: Metabolism > Lipid metabolism
